A KEGG organism pathway
Organism: Spongiibacter taiwanensis (Prokaryotes > Bacteria > other Gammaproteobacteria > Spongiibacter)
Projected from a reference pathway through KEGG orthologs, so not all of it need apply to this organism.

[Genes]
- rnc (NCG89_02495): ribonuclease III [K03685; EC 3.1.26.3]
- orn (NCG89_13065): oligoribonuclease [K13288; EC 3.1.-.-]

This pathway is Ribosome biogenesis in eukaryotes - Spongiibacter taiwanensis.
KEGG pathway staw03008
Class: Genetic Information Processing > Translation

Ribosomes are the cellular factories responsible for making proteins. In eukaryotes, ribosome biogenesis involves the production and correct assembly of four rRNAs and about 80 ribosomal proteins. It requires hundreds of factors not present in the mature particle. In the absence of these proteins, ribosome biogenesis is stalled and cell growth is terminated even under optimal growth conditions. The primary pre-rRNA transcript is assembled into the 90S pre-ribosome, which contains both 40S and 60S assembly factors. Within this complex, the pre-rRNA is cleaved. pre-60S ribosomes are subjected to several sequential processing steps in the nucleoplasm involving numerous assembly intermediates before it is exported to the cytoplasm and matured into the 60S ribosomal subunit. The pre-40S ribosome is matured to the small ribosomal subunit in the cytoplasm by cleavage.

[Related pathways]
- Ribosome
